Protein translocation > mitochondrion > inner mitochondrion membrane TIM22 insertion system > component Tim8
Erigeron canadensis, MapMan bin assignment (PLAZA 5.0)

Identifier: 23.2.4.2
Parent bin: Protein translocation > mitochondrion > inner mitochondrion membrane TIM22 insertion system

Genes assigned to this bin (1):
- ECA232G5061
